MapMan bin: Protein modification > lipidation > glycophosphatidylinositol (GPI) anchor addition > GPI pre-assembly > GPI N-acetylglucosamine transferase complex > component PIG-H
Species: Solanum tuberosum
Database: MapMan bin assignment (PLAZA 5.0)
Identifier: 18.3.4.1.1.3
Parent bin: Protein modification > lipidation > glycophosphatidylinositol (GPI) anchor addition > GPI pre-assembly > GPI N-acetylglucosamine transferase complex

Genes assigned to this bin (1):
- LOC102590580 (uncharacterized LOC102590580)
